Organism: Avicennia marina
Source: MapMan bin assignment (PLAZA 5.0)

Component COP1 (3):
MSTRG.13124, MSTRG.14131, MSTRG.14620

Regulator component SPA (2):
MSTRG.13873, MSTRG.1821

MapMan bin: External stimuli response > light > red/far red light > substrate adaptor module of CUL4-DDB1 ubiquitin ligase complex
Identifier: 26.1.1.3
Parent bin: External stimuli response > light > red/far red light
Child terms with annotated genes: External stimuli response > light > red/far red light > substrate adaptor module of CUL4-DDB1 ubiquitin ligase complex > component COP1 (3); External stimuli response > light > red/far red light > substrate adaptor module of CUL4-DDB1 ubiquitin ligase complex > regulator component SPA (2)
